Pyridoxine 5'-phosphate biosynthesis in Actinomyces glycerinitolerans

Class: Cofactor biosynthesis. Proteins placed by automatic annotation (unreviewed entries).

Sub-pathway: pyridoxine 5'-phosphate from D-erythrose 4-phosphate
Step 3 of 5: phosphoserine transaminase (EC 2.6.1.52). Genes: serC (ACGLYG10_2840, A0A1M4S361)
  4-(phosphooxy)-L-threonine + 2-oxoglutarate = (R)-3-hydroxy-2-oxo-4-phosphooxybutanoate + L-glutamate [RHEA:16573]
  O-phospho-L-serine + 2-oxoglutarate = 3-phosphooxypyruvate + L-glutamate [RHEA:14329]
